NAD(+) biosynthesis in Aedoeadaptatus coxii

Class: Cofactor biosynthesis. Proteins placed by automatic annotation (unreviewed entries).

Sub-pathway: iminoaspartate from L-aspartate (dehydrogenase route)
Step 1 of 1: aspartate dehydrogenase (EC 1.4.1.21). Genes: nadX (HMPREF1863_00894, A0A134AGJ7)
  L-aspartate + NADP(+) + H2O = oxaloacetate + NH4(+) + NADPH + H(+) [RHEA:11784]
  L-aspartate + NAD(+) + H2O = oxaloacetate + NH4(+) + NADH + H(+) [RHEA:11788]

Sub-pathway: nicotinate D-ribonucleotide from nicotinate
Step 1 of 1: nicotinate phosphoribosyltransferase (EC 6.3.4.21). Genes: HMPREF1863_00538 (A0A134AI12)
  5-phospho-alpha-D-ribose 1-diphosphate + nicotinate + ATP + H2O = nicotinate beta-D-ribonucleotide + ADP + phosphate + diphosphate [RHEA:36163]

Sub-pathway: nicotinate D-ribonucleotide from quinolinate
Step 1 of 1: nicotinate-nucleotide diphosphorylase (carboxylating) (EC 2.4.2.19). Genes: HMPREF1863_00892 (A0A134AH38)
  nicotinate beta-D-ribonucleotide + CO2 + diphosphate = quinolinate + 5-phospho-alpha-D-ribose 1-diphosphate + 2 H(+) [RHEA:12733]

Sub-pathway: deamido-NAD(+) from nicotinate D-ribonucleotide
Step 1 of 1: nicotinate-nucleotide adenylyltransferase (EC 2.7.7.18). Genes: nadD (HMPREF1863_01743, A0A134AC33)
  nicotinate beta-D-ribonucleotide + ATP + H(+) = deamido-NAD(+) + diphosphate [RHEA:22860]

Sub-pathway: NAD(+) from deamido-NAD(+) (ammonia route)
Step 1 of 1: NAD(+) synthase (EC 6.3.1.5). Genes: nadE (HMPREF1863_01013, A0A134AG06)
  deamido-NAD(+) + NH4(+) + ATP = AMP + diphosphate + NAD(+) + H(+) [RHEA:21188]

Not placed at a step:
Other members. Genes: HMPREF1863_00891 (A0A134AGL4)
